A KEGG organism pathway
Organism: Silene latifolia (white campion) (Eukaryotes > Plants > Eudicots > Pink family)
Genes are placed on KEGG's reference pathway by orthology. The organism may not use every step.
Only part of this genome's gene assignments is listed here.

## Reaction sequence 1
1. alpha-D-Glucose => alpha-D-Glucose 6-phosphate. ATP + alpha-D-Glucose <=> ADP + alpha-D-Glucose 6-phosphate (R01786, EC 2.7.1.1). Catalysed by hexokinase: 141657809.
2. alpha-D-Glucose 6-phosphate <=> D-Glucose 1-phosphate. D-Glucose 1-phosphate <=> alpha-D-Glucose 6-phosphate (R00959, EC 5.4.2.2). Catalysed by phosphoglucomutase: 141643897.
3. D-Glucose 1-phosphate <=> UDP-glucose. UTP + D-Glucose 1-phosphate <=> Diphosphate + UDP-glucose (R00289, EC 2.7.7.64, 2.7.7.9). Catalysed by UTP--glucose-1-phosphate uridylyltransferase: 141619712; UDP-sugar pyrophosphorylase: 141605377.

## Reaction sequence 2
1. N-Acetyl-D-glucosamine => N-Acetyl-D-glucosamine 6-phosphate. ATP + N-Acetyl-D-glucosamine <=> ADP + N-Acetyl-D-glucosamine 6-phosphate (R01201, EC 2.7.1.59). Catalysed by N-acetylglucosamine kinase: 141600371.
2. N-Acetyl-D-glucosamine 6-phosphate <=> N-Acetyl-alpha-D-glucosamine 1-phosphate (R08193, EC 5.4.2.3). Catalysed by phosphoacetylglucosamine mutase: 141653846.
3. N-Acetyl-alpha-D-glucosamine 1-phosphate => UDP-N-acetyl-alpha-D-glucosamine. UTP + N-Acetyl-alpha-D-glucosamine 1-phosphate <=> Diphosphate + UDP-N-acetyl-alpha-D-glucosamine (R00416, EC 2.7.7.23). Catalysed by UDP-N-acetylglucosamine/UDP-N-acetylgalactosamine diphosphorylase: 141592234.

## Reaction sequence 3
1. L-Arabinose => beta-L-Arabinose 1-phosphate. ATP + L-Arabinose <=> ADP + beta-L-Arabinose 1-phosphate (R01754, EC 2.7.1.46). Catalysed by L-arabinokinase: 141612021.
2. beta-L-Arabinose 1-phosphate <=> UDP-L-arabinose. UTP + beta-L-Arabinose 1-phosphate <=> Diphosphate + UDP-L-arabinose (R03077, EC 2.7.7.64). Catalysed by UDP-sugar pyrophosphorylase: 141605377.

## Reaction sequence 4
1. myo-Inositol => D-Glucuronate. myo-Inositol + Oxygen <=> D-Glucuronate + H2O (R01184, EC 1.13.99.1). Catalysed by inositol oxygenase: 141592415, 141597249, 141610979.
2. D-Glucuronate => D-Glucuronate 1-phosphate. ATP + D-Glucuronate <=> ADP + D-Glucuronate 1-phosphate (R01476, EC 2.7.1.43). Catalysed by glucuronokinase: 141610636.
3. D-Glucuronate 1-phosphate <=> UDP-glucuronate. UTP + D-Glucuronate 1-phosphate <=> Diphosphate + UDP-glucuronate (R01381, EC 2.7.7.64). Catalysed by UDP-sugar pyrophosphorylase: 141605377.

## Reaction sequence 5
1. L-Fucose => L-Fucose 1-phosphate. ATP + L-Fucose <=> ADP + L-Fucose 1-phosphate (R03161, EC 2.7.1.52). Catalysed by fucokinase / fucose-1-phosphate guanylyltransferase: 141596857.
2. L-Fucose 1-phosphate <=> GDP-L-fucose. GTP + L-Fucose 1-phosphate <=> Diphosphate + GDP-L-fucose (R01951, EC 2.7.7.30). Catalysed by fucokinase / fucose-1-phosphate guanylyltransferase: 141596857.

## Further reactions
  D-Fructose 6-phosphate => D-Glucosamine 6-phosphate. L-Glutamine + D-Fructose 6-phosphate <=> L-Glutamate + D-Glucosamine 6-phosphate (R00768, EC 2.6.1.16). Catalysed by glutamine---fructose-6-phosphate transaminase (isomerizing): 141643237.
  N-Acetyl-alpha-D-galactosamine 1-phosphate <=> UDP-N-acetyl-D-galactosamine. UTP + N-Acetyl-alpha-D-galactosamine 1-phosphate <=> Diphosphate + UDP-N-acetyl-D-galactosamine (R10183, EC 2.7.7.83). Catalysed by UDP-N-acetylglucosamine/UDP-N-acetylgalactosamine diphosphorylase: 141592234.
  UDP-D-xylose <=> UDP-L-arabinose. UDP-L-arabinose <=> UDP-D-xylose (R01473, EC 5.1.3.5). Catalysed by UDP-arabinose 4-epimerase: 141596283.
  D-Mannose => D-Mannose 6-phosphate. ATP + D-Mannose <=> ADP + D-Mannose 6-phosphate (R01326, EC 2.7.1.1). Catalysed by hexokinase: 141657809.
  alpha-D-Galactose 1-phosphate <=> UDP-alpha-D-galactose. UDP-glucose + alpha-D-Galactose 1-phosphate <=> D-Glucose 1-phosphate + UDP-alpha-D-galactose (R00955, EC 2.7.7.12). Catalysed by UDPglucose--hexose-1-phosphate uridylyltransferase: 141599629.
  UDP-glucuronate <=> UDP-D-galacturonate (R01385, EC 5.1.3.6). Catalysed by UDP-glucuronate 4-epimerase: 141642110.
  Chitin => N-Acetyl-D-glucosamine. Chitin + H2O <=> N-Acetyl-D-glucosamine + Chitin (R01206, EC 3.2.1.14). Catalysed by chitinase: 141606264, 141609310, 141656884, 141656898.
  D-Glucosamine => D-Glucosamine 6-phosphate. ATP + D-Glucosamine <=> ADP + D-Glucosamine 6-phosphate (R01961, EC 2.7.1.1). Catalysed by hexokinase: 141657809.
  Chitin => Chitobiose. Chitin + H2O <=> Chitobiose + Chitin (R02334, EC 3.2.1.14). Catalysed by chitinase: 141606264, 141609310, 141656884, 141656898.
  alpha-D-Glucose 6-phosphate <=> beta-D-Fructose 6-phosphate (R02740, EC 5.3.1.9). Catalysed by glucose-6-phosphate isomerase: 141639344.
  alpha-D-Glucose 6-phosphate <=> D-Fructose 6-phosphate (R13199, EC 5.3.1.9). Catalysed by glucose-6-phosphate isomerase: 141639344.
  UDP-glucose => UDP-6-sulfoquinovose. UDP-glucose + Sulfite <=> UDP-6-sulfoquinovose + H2O (R05775, EC 3.13.1.1). Catalysed by UDP-sulfoquinovose synthase: 141612105.
  1,4-beta-D-Xylan => D-Xylose. D-Xylose + 1,4-beta-D-Xylan <=> 1,4-beta-D-Xylan + H2O (R01433, EC 3.2.1.37). Catalysed by xylan 1,4-beta-xylosidase: 141605677.
  UDP-L-arabinose <=> UDP-L-arabinofuranose (R09009, EC 5.4.99.30). Catalysed by reversibly glycosylated polypeptide / UDP-arabinopyranose mutase: 141601546, 141643206, 141647158, 141657699.
  GDP-mannose <=> GDP-L-galactose (R00889, EC 5.1.3.18). Catalysed by GDP-D-mannose 3', 5'-epimerase: 141647226.
  GDP-mannose <=> GDP-L-gulose (R07672, EC 5.1.3.18). Catalysed by GDP-D-mannose 3', 5'-epimerase: 141647226.
  alpha-D-Galactose 1-phosphate <=> UDP-alpha-D-galactose. UTP + alpha-D-Galactose 1-phosphate <=> Diphosphate + UDP-alpha-D-galactose (R00502, EC 2.7.7.64). Catalysed by UDP-sugar pyrophosphorylase: 141605377.
  1-Phospho-alpha-D-galacturonate => D-Galacturonate. ATP + D-Galacturonate <=> ADP + 1-Phospho-alpha-D-galacturonate (R01980, EC 2.7.1.44). Catalysed by galacturonokinase: 141592407.
  UDP-D-galacturonate => Pectin. n UDP-D-galacturonate <=> n UDP + Pectin (R05191, EC 2.4.1.43). Catalysed by alpha-1,4-galacturonosyltransferase: 141605492, 141622515, 141647605.
  D-Fructose => D-Fructose 6-phosphate. ATP + D-Fructose <=> ADP + D-Fructose 6-phosphate (R00760, EC 2.7.1.1, 2.7.1.4). Catalysed by hexokinase: 141657809; fructokinase: 141607315, 141618792.
  alpha-D-Xylose 1-phosphate <=> UDP-D-xylose. UTP + alpha-D-Xylose 1-phosphate <=> Diphosphate + UDP-D-xylose (R01471, EC 2.7.7.64). Catalysed by UDP-sugar pyrophosphorylase: 141605377.
  N-Acetyl-D-galactosamine => N-Acetyl-alpha-D-galactosamine 1-phosphate. N-Acetyl-D-galactosamine + ATP <=> N-Acetyl-alpha-D-galactosamine 1-phosphate + ADP (R08967, EC 2.7.1.157). Catalysed by N-acetylgalactosamine kinase: 141656823.

Name of this pathway: Amino sugar and nucleotide sugar metabolism - Silene latifolia (white campion)
KEGG pathway slaf00520
Class: Metabolism > Glycan biosynthesis and metabolism

## Modules complete in this genome
  UDP-Glc biosynthesis, Glc => UDP-Glc (M00549)
  UDP-L-Ara biosynthesis, L-Ala => UDP-L-Ala (M00998)
  UDP-Xyl/L-Ara biosynthesis, UDP-Glc => UDP-Xyl => UDP-L-Ala (M00997)
  UDP-GlcA/GalA biosynthesis, UDP-Glc => UDP-GlcA => UDP-GalA (M00999)
  UDP-GlcA biosynthesis, myo-inositol => GlcA => UDP-GlcA (M00994)
  UDP-GlcNAc biosynthesis, GlcNAc => UDP-GlcNAc (M01003)
  GDP-Man biosynthesis, Man => GDP-Man (M01015)
  GDP-L-Fuc biosynthesis, L-Fuc => GDP-L-Fuc (M01001)
